Organism: Danio rerio

Receptors in cell-cell communication lists:
1. fgfr2 (Fibroblast growth factor receptor 2): listed by CellChatDB, ConnectomeDB2025; FGF signalling; secreted signaling; inferred from the human pair; PMID 4393358, 16597617
2. fgfr1a (Fibroblast growth factor receptor 1-A): listed by ConnectomeDB2025; inferred from the human pair; PMID 16597617
3. fgfrl1a: listed by ConnectomeDB2025; inferred from the human pair; PMID 19920134

Ligand: fgf22